Organism: Thiomonas intermedia ATCC 15466, genome GCF_002028405.1 (Betaproteobacteria); 6 of 37 orthologous groups of one pathway present.

- FlgN, Flagellar biosynthesis/type III secretory pathway chaperone FlgN (COG3418): BVH73_RS00600 (WP_079415172.1, 139 aa)
- MltE, Lytic murein transglycosylase or regulatory protein (may contain LysM/invasin domain), includes type III secretion system proteins IagB/IpgF/YsaH (COG0741): BVH73_RS02240 (WP_245800388.1, 488 aa), BVH73_RS04435 (WP_245800410.1, 284 aa), BVH73_RS05560 (WP_079416831.1, 215 aa), BVH73_RS10845 (WP_245800321.1, 639 aa)
- SctL, Flagellar biosynthesis/Type III secretion system stator protein FliH/YscL/OrgB/HrpE, SctL family (COG1317): BVH73_RS00400 (WP_079415100.1, 244 aa)
- SctN, Flagellar biosynthesis/Type III secretion system ATPase FliI/YscN/InvC/EscN, SctN family (COG1157): BVH73_RS00395 (WP_245800467.1, 437 aa)
- SctQ, Flagellar biosynthesis/Type III secretion system protein FliN/YscQ/SpaO/HrcQ, SctQ family (COG1886): BVH73_RS00370 (WP_079415088.1, 146 aa)
- YlqH, Type III secretion system substrate exporter, FlhB-like (COG2257): BVH73_RS00675 (WP_079415196.1, 111 aa)
Not found in this genome: LcrH (COG6021), LcrQ (COG6030), SctA (COG6009), SctB (COG6010), SctD (COG6011), SctE (COG5613), SctF (COG6012), SctG (COG3126), SctI (COG6013), SctJ (COG4669), SctK (COG6014), SctO (COG6015), SctP (COG6016), SctR (COG4790), SctS (COG4794), SctT (COG4791), SctU (COG4792), SctV (COG4789), SctW (COG6017), SycN (COG6023), TyeA (COG6024), YopE (COG6025), YopH (COG5599), YopM (COG4886), YopP (COG6026), YopR (COG6028), YopT (COG6029), YscB (COG6020), YscE (COG6019), YscG (COG6018), YscX (COG6022)

Pathway or system: Type III secretion system.
